# Carbohydrate metabolism > nucleotide sugar biosynthesis > GDP-D-mannose biosynthesis > GDP-D-mannose pyrophosphorylase activator (KONJAC)

Organism: Medicago truncatula
Source: MapMan bin assignment (PLAZA 5.0)

Genes assigned to this bin (2):
- Medtr3g078570
- Medtr6g008840

Identifier: 3.13.1.2
Parent bin: Carbohydrate metabolism > nucleotide sugar biosynthesis > GDP-D-mannose biosynthesis
